A KEGG organism pathway
Organism: Candidatus Borrelia mahuryensis (Prokaryotes > Bacteria > Spirochaetota > Borrelia)
Genes are placed on KEGG's reference pathway by orthology. The organism may not use every step.
Only part of this genome's gene assignments is listed here.

## Reaction sequence 1 (genes listed for only part of it)
Step 1: D-Ribulose 5-phosphate + Formaldehyde => D-arabino-Hex-3-ulose 6-phosphate. Reaction R05338.
Step 2: D-arabino-Hex-3-ulose 6-phosphate => D-Fructose 6-phosphate. Reaction R05339.
Step 3: D-Fructose 6-phosphate => D-Fructose 1,6-bisphosphate. ATP + D-Fructose 6-phosphate <=> ADP + D-Fructose 1,6-bisphosphate (R00756, EC 2.7.1.11). Catalysed by 6-phosphofructokinase 1: F0310_03605.
Step 4: D-Fructose 1,6-bisphosphate <=> D-Glyceraldehyde 3-phosphate. D-Fructose 1,6-bisphosphate <=> Glycerone phosphate + D-Glyceraldehyde 3-phosphate (R01068, EC 4.1.2.13). Catalysed by fructose-bisphosphate aldolase, class II: fbaA (F0310_02175).

## Further reactions
  2-Phospho-D-glycerate <=> Phosphoenolpyruvate. 2-Phospho-D-glycerate <=> Phosphoenolpyruvate + H2O (R00658, EC 4.2.1.11). Catalysed by enolase 1/2/3: eno (F0310_01645).
  Acetyl phosphate <=> Acetyl-CoA. Acetyl-CoA + Orthophosphate <=> CoA + Acetyl phosphate (R00230, EC 2.3.1.8). Catalysed by phosphate acetyltransferase: pta (F0310_02910).
  2-Phospho-D-glycerate <=> 3-Phospho-D-glycerate (R01518, EC 5.4.2.11). Catalysed by 2,3-bisphosphoglycerate-dependent phosphoglycerate mutase: gpmA (F0310_03250).

The pathway described above: Methane metabolism - Candidatus Borrelia mahuryensis
KEGG pathway borr00680
Class: Metabolism > Energy metabolism
